Path2Models BMID000000140760: Phenylalanine metabolism
Organism: Methanosaeta thermophila (strain DSM 6194 / PT)
7 reactions and 12 genes.
The model assigns no subsystems; reactions are grouped by the KEGG pathway of their KEGG reaction, so a group may be only a fragment of its pathway. Arrows are two-way because the pipeline did not curate directions.

1. Phenylacetate:CoA ligase, EC 6.2.1.-, 6.2.1.30
   diphosphate(3-) + AMP + phenylacetyl-CoA(4-) ⇌ CoA + ATP + phenylacetate  (intracellular)
   Genes: MTHE_RS00070 or MTHE_RS01320 or MTHE_RS03250 or MetaCyc_GHKI_14_MONOMER or MetaCyc_GHKI_266_MONOMER or MetaCyc_GHKI_649_MONOMER

2. R09840, EC 3.1.2.-
   H2O + phenylacetyl-CoA(4-) ⇌ H(+) + CoA + phenylacetate  (intracellular)
   Genes: MTHE_RS01450

3. L-Phenylalanine:2-oxoglutarate aminotransferase, EC 2.6.1.1, 2.6.1.24, 2.6.1.42, 2.6.1.5, 2.6.1.57, 2.6.1.58, 2.6.1.60, 2.6.1.7, 2.6.1.9
   2-oxoglutarate + L-phenylalanine ⇌ keto-phenylpyruvate + L-glutamate  (intracellular)
   Genes: hisC or MTHE_RS02775 or MTHE_RS06820 or MetaCyc_GHKI_1347_MONOMER

4. L-phenylalanine:NAD+ oxidoreductase (deaminating), EC 1.4.1.20, 1.4.1.9
   H2O + NAD(+) + L-phenylalanine ⇌ H(+) + NADH(2-) + NH4(+) + keto-phenylpyruvate  (intracellular)
   Genes: hisC or MTHE_RS02775 or MTHE_RS06820

5. Phenylethylalcohol:NAD+ oxidoreductase, EC 1.1.1.1, 1.1.1.90
   H(+) + NADH(2-) + phenylacetaldehyde ⇌ 2-phenylethanol + NAD(+)  (intracellular)
   Genes: MetaCyc_GHKI_798_MONOMER

6. L-Phenylalanine:oxygen oxidoreductase (deaminating), EC 1.4.3.2
   H2O + dioxygen + L-phenylalanine ⇌ NH4(+) + keto-phenylpyruvate + hydrogen peroxide  (intracellular)
   Genes: hisC or MTHE_RS02775 or MTHE_RS06820

7. L-phenylalanine:pyruvate aminotransferase, EC 2.6.1.58
   pyruvate + L-phenylalanine ⇌ keto-phenylpyruvate + L-alanine zwitterion  (intracellular)
   Genes: hisC or MTHE_RS02775 or MTHE_RS06820

Genes: MTHE_RS00070, MTHE_RS01320, MTHE_RS03250, MetaCyc_GHKI_14_MONOMER, MetaCyc_GHKI_266_MONOMER, MetaCyc_GHKI_649_MONOMER, hisC, MTHE_RS02775, MTHE_RS06820, MetaCyc_GHKI_1347_MONOMER, MTHE_RS01450, MetaCyc_GHKI_798_MONOMER